MapMan bin: Protein modification > targeting peptide maturation
Species: Amborella trichopoda
Database: MapMan bin assignment (PLAZA 5.0)
Identifier: 18.11
Parent bin: Protein modification
Child terms with annotated genes: Protein modification > targeting peptide maturation > endomembrane system (21); Protein modification > targeting peptide maturation > mitochondrion (12); Protein modification > targeting peptide maturation > plastid (16)

Protein modification > targeting peptide maturation > endomembrane system (21):
- ATR0618G113
- ATR0068G100
- ATR0090G018
- ATR0609G032
- ATR1098G064
- ATR0691G074
- ATR0681G299
- ATR0737G179
- ATR0686G040
- ATR0315G070
- ATR0618G195
- ATR0686G132
- ATR0609G084
- ATR0177G039
- ATR0561G166
- ATR0138G005
- ATR0580G276
- ATR0626G242
- ATR0118G015
- ATR0680G029
- ATR0680G136

Protein modification > targeting peptide maturation > mitochondrion (12):
- ATR0064G024
- ATR0100G044
- ATR0115G032
- ATR0598G085
- ATR0618G357
- ATR0681G309
- ATR0693G361
- ATR0705G065
- ATR0749G047
- ATR0772G211
- ATR0789G174
- ATR0824G258

Protein modification > targeting peptide maturation > plastid (16):
ATR0069G018 ATR0069G030 ATR0304G034 ATR0315G121 ATR0584G047 ATR0605G213 ATR0605G274 ATR0618G156 ATR0681G167 ATR0697G253 ATR0723G067 ATR0733G003 ATR0753G011 ATR0775G001 ATR0794G038 ATR0820G169
